MapMan bin: Cell cycle organisation > DNA replication > elongation > DNA polymerase epsilon complex > non-catalytic component Dpb2
Species: Trochodendron aralioides
Database: MapMan bin assignment (PLAZA 5.0)
Identifier: 13.2.3.3.2
Parent bin: Cell cycle organisation > DNA replication > elongation > DNA polymerase epsilon complex

Genes assigned to this bin (1):
- TAR622G0246
